Myo-inositol degradation into D-glucuronate in Phallusia mammillata

Class: Polyol metabolism. Proteins placed by automatic annotation (unreviewed entries).

Sub-pathway: D-glucuronate from myo-inositol
Step 1 of 1: inositol oxygenase (EC 1.13.99.1). Genes: Miox (A0A6F9DLI5)
  myo-inositol + O2 = D-glucuronate + H2O + H(+) [RHEA:23696]
